Pathway: Sulfur relay system - Stakelama saccharophila
KEGG pathway ssaa04122
Organism: Stakelama saccharophila (Prokaryotes > Bacteria > Alphaproteobacteria > Stakelama)
Genes are placed on KEGG's reference pathway by orthology. The organism may not use every step.
Only part of this genome's gene assignments is listed here.
Class: Genetic Information Processing > Folding, sorting and degradation

Ubiquitin and ubiquitin-like proteins (Ubls) are signalling messengers that control many cellular functions, such as cell proliferation, apoptosis, and DNA repair. It is suggested that Ub-protein modification evolved from prokaryotic sulfurtransfer systems. Molybdenum cofactor (Moco) and thiamin are sulfur-containing cofactors whose biosynthesis includes a key sulfur transfer step that uses unique sulfur carrier proteins, MoaD and ThiS. Ubiquitin, MoaD, and ThiS are all structurally related proteins whose C-termini are activated through adenylation by homologous E1-like enzymes. s2T biosynthesis may share similar chemistry with Moco and thiamin synthesis. In Saccharomyces cerevisiae, Urm1 and Uba4 function as part of a ubl protein conjugation system, though they have sequence homology to bacterial sulfur-transfer enzymes and the ability to function in sulfur transfer.

Interactions and regulation (reference wiring, genes placed by orthology)
* Key: -> activation, -| inhibition, => induced expression, =| repressed expression, --- binding, -+- dissociation, ..> indirect effect, -/- lost interaction, ... state change.
* moaD --- moeB

Genes
* mnmA (RPR59_01065): tRNA-uridine 2-sulfurtransferase [K00566; EC 2.8.1.13]
* sseA (RPR59_02540): thiosulfate/3-mercaptopyruvate sulfurtransferase [K01011; EC 2.8.1.1, 2.8.1.2]
* moaD (RPR59_11395): sulfur-carrier protein [K03636]
* moaC (RPR59_08890): cyclic pyranopterin monophosphate synthase [K03637; EC 4.6.1.17]
* moaB (RPR59_08235): molybdopterin adenylyltransferase [K03638; EC 2.7.7.75]
* moaA (RPR59_11005): GTP 3',8-cyclase [K03639; EC 4.1.99.22]
* moeB (RPR59_11150): molybdopterin-synthase adenylyltransferase [K21029; EC 2.7.7.80]
